# Lysine biosynthesis - Pectobacterium peruviense
KEGG pathway ppeu00300
Organism: Pectobacterium peruviense (Prokaryotes > Bacteria > Enterobacteria > Pectobacterium)
Derived from the reference map by orthology, which does not show that the pathway is active here.
Class: Metabolism > Amino acid metabolism

[Lysine biosynthesis, succinyl-DAP pathway, aspartate => lysine (module M00016, complete in this genome)]
1) L-Aspartate => 4-Phospho-L-aspartate. ATP + L-Aspartate <=> ADP + 4-Phospho-L-aspartate (R00480, EC 2.7.2.4). Catalysed by aspartate kinase: lysC (DUT67_02565); bifunctional aspartokinase / homoserine dehydrogenase 1: thrA (DUT67_03025); bifunctional aspartokinase / homoserine dehydrogenase 2: DUT67_01090.
2) 4-Phospho-L-aspartate => L-Aspartate 4-semialdehyde. L-Aspartate 4-semialdehyde + Orthophosphate + NADP+ <=> 4-Phospho-L-aspartate + NADPH + H+ (R02291, EC 1.2.1.11). Catalysed by aspartate-semialdehyde dehydrogenase: asd (DUT67_01690).
3) L-Aspartate 4-semialdehyde => (2S,4S)-4-Hydroxy-2,3,4,5-tetrahydrodipicolinate. L-Aspartate 4-semialdehyde + Pyruvate <=> (2S,4S)-4-Hydroxy-2,3,4,5-tetrahydrodipicolinate + H2O (R10147, EC 4.3.3.7). Catalysed by 4-hydroxy-tetrahydrodipicolinate synthase: DUT67_00075, DUT67_03695, dapA (DUT67_15930), DUT67_17200.
4) (2S,4S)-4-Hydroxy-2,3,4,5-tetrahydrodipicolinate => 2,3,4,5-Tetrahydrodipicolinate. 2,3,4,5-Tetrahydrodipicolinate + NAD+ + H2O <=> (2S,4S)-4-Hydroxy-2,3,4,5-tetrahydrodipicolinate + NADH + H+ (R04198, EC 1.17.1.8). Catalysed by 4-hydroxy-tetrahydrodipicolinate reductase: dapB (DUT67_03120). Alternatively: 2,3,4,5-Tetrahydrodipicolinate + NADP+ + H2O <=> (2S,4S)-4-Hydroxy-2,3,4,5-tetrahydrodipicolinate + NADPH + H+ (R04199, EC 1.17.1.8). Catalysed by 4-hydroxy-tetrahydrodipicolinate reductase: dapB.
5) 2,3,4,5-Tetrahydrodipicolinate => N-Succinyl-2-L-amino-6-oxoheptanedioate. Succinyl-CoA + 2,3,4,5-Tetrahydrodipicolinate + H2O <=> CoA + N-Succinyl-2-L-amino-6-oxoheptanedioate (R04365, EC 2.3.1.117). Catalysed by 2,3,4,5-tetrahydropyridine-2,6-dicarboxylate N-succinyltransferase: dapD (DUT67_17075).
6) N-Succinyl-2-L-amino-6-oxoheptanedioate <=> N-Succinyl-LL-2,6-diaminoheptanedioate. N-Succinyl-LL-2,6-diaminoheptanedioate + 2-Oxoglutarate <=> N-Succinyl-2-L-amino-6-oxoheptanedioate + L-Glutamate (R04475, EC 2.6.1.17). Catalysed by acetylornithine/N-succinyldiaminopimelate aminotransferase: DUT67_02115.
7) N-Succinyl-LL-2,6-diaminoheptanedioate => LL-2,6-Diaminoheptanedioate. N-Succinyl-LL-2,6-diaminoheptanedioate + H2O <=> Succinate + LL-2,6-Diaminoheptanedioate (R02734, EC 3.5.1.18). Catalysed by succinyl-diaminopimelate desuccinylase: dapE (DUT67_15780).
8) LL-2,6-Diaminoheptanedioate <=> meso-2,6-Diaminoheptanedioate (R02735, EC 5.1.1.7). Catalysed by diaminopimelate epimerase: dapF (DUT67_01550).
9) meso-2,6-Diaminoheptanedioate => L-Lysine. meso-2,6-Diaminoheptanedioate <=> L-Lysine + CO2 (R00451, EC 4.1.1.20). Catalysed by diaminopimelate decarboxylase: DUT67_01870, lysA (DUT67_03970).

[Further reactions]
- meso-2,6-Diaminoheptanedioate => UDP-N-acetylmuramoyl-L-alanyl-gamma-D-glutamyl-meso-2,6-diaminopimelate. ATP + UDP-N-acetylmuramoyl-L-alanyl-D-glutamate + meso-2,6-Diaminoheptanedioate <=> ADP + Orthophosphate + UDP-N-acetylmuramoyl-L-alanyl-gamma-D-glutamyl-meso-2,6-diaminopimelate (R02788, EC 6.3.2.13). Catalysed by UDP-N-acetylmuramoyl-L-alanyl-D-glutamate--2,6-diaminopimelate ligase: murE (DUT67_03385).
- UDP-N-acetylmuramoyl-L-alanyl-gamma-D-glutamyl-meso-2,6-diaminopimelate => UDP-N-acetylmuramoyl-L-alanyl-D-glutamyl-6-carboxy-L-lysyl-D-alanyl-D-alanine. ATP + UDP-N-acetylmuramoyl-L-alanyl-gamma-D-glutamyl-meso-2,6-diaminopimelate + D-Alanyl-D-alanine <=> ADP + Orthophosphate + UDP-N-acetylmuramoyl-L-alanyl-D-glutamyl-6-carboxy-L-lysyl-D-alanyl-D-alanine (R04617, EC 6.3.2.10). Catalysed by UDP-N-acetylmuramoyl-tripeptide--D-alanyl-D-alanine ligase: murF (DUT67_03390).
- L-Homoserine <=> L-Aspartate 4-semialdehyde. L-Homoserine + NAD+ <=> L-Aspartate 4-semialdehyde + NADH + H+ (R01773, EC 1.1.1.3). Catalysed by bifunctional aspartokinase / homoserine dehydrogenase 1: thrA; bifunctional aspartokinase / homoserine dehydrogenase 2: DUT67_01090.
- L-Homoserine <=> L-Aspartate 4-semialdehyde. L-Homoserine + NADP+ <=> L-Aspartate 4-semialdehyde + NADPH + H+ (R01775, EC 1.1.1.3). Catalysed by bifunctional aspartokinase / homoserine dehydrogenase 1: thrA; bifunctional aspartokinase / homoserine dehydrogenase 2: DUT67_01090.

[Modules complete in this genome]
- Lysine biosynthesis, succinyl-DAP pathway, aspartate => lysine (M00016)
